Organism: Variovorax paradoxus. Proteins placed by automatic annotation (unreviewed entries).

Sub-pathway: 3,4-dihydroxybenzoate from 3-dehydroquinate
Step 2 of 2: 3-dehydroshikimate dehydratase (EC 4.2.1.118). Genes: hpd2 (VPARA_58510, A0A0H2LRW7)
  3-dehydroshikimate = 3,4-dihydroxybenzoate + H2O [RHEA:24848]

Pathway: 3,4-dihydroxybenzoate biosynthesis (aromatic compound metabolism) in Variovorax paradoxus.
